Pathway: Purine metabolism - Staphylococcus shinii
KEGG pathway spsd00230
Organism: Staphylococcus shinii (Prokaryotes > Bacteria > Bacilli > Staphylococcus)
Genes are placed on KEGG's reference pathway by orthology. The organism may not use every step.
Class: Metabolism > Nucleotide metabolism

## De novo purine biosynthesis, PRPP + glutamine => IMP (module M00048, complete in this genome)
Step 1: 5-Phospho-alpha-D-ribose 1-diphosphate + L-Glutamine => 5-Phosphoribosylamine. 5-Phosphoribosylamine + Diphosphate + L-Glutamate <=> L-Glutamine + 5-Phospho-alpha-D-ribose 1-diphosphate + H2O (R01072, EC 2.4.2.14). Catalysed by amidophosphoribosyltransferase: JMB28_09330.
Step 2: 5-Phosphoribosylamine => 5'-Phosphoribosylglycinamide. ATP + 5-Phosphoribosylamine + Glycine <=> ADP + Orthophosphate + 5'-Phosphoribosylglycinamide (R04144, EC 6.3.4.13). Catalysed by phosphoribosylamine---glycine ligase: JMB28_09310.
Step 3: 5'-Phosphoribosylglycinamide => 5'-Phosphoribosyl-N-formylglycinamide. 10-Formyltetrahydrofolate + 5'-Phosphoribosylglycinamide <=> Tetrahydrofolate + 5'-Phosphoribosyl-N-formylglycinamide (R04325, EC 2.1.2.2). Catalysed by phosphoribosylglycinamide formyltransferase 1: purN (JMB28_09320).
Step 4: 5'-Phosphoribosyl-N-formylglycinamide => 2-(Formamido)-N1-(5'-phosphoribosyl)acetamidine. ATP + 5'-Phosphoribosyl-N-formylglycinamide + L-Glutamine + H2O <=> ADP + Orthophosphate + 2-(Formamido)-N1-(5'-phosphoribosyl)acetamidine + L-Glutamate (R04463, EC 6.3.5.3). Catalysed by phosphoribosylformylglycinamidine synthase subunit PurS: purS (JMB28_09345); phosphoribosylformylglycinamidine synthase subunit PurQ / glutaminase: purQ (JMB28_09340); phosphoribosylformylglycinamidine synthase subunit PurL: purL (JMB28_09335).
Step 5: 2-(Formamido)-N1-(5'-phosphoribosyl)acetamidine => Aminoimidazole ribotide. ATP + 2-(Formamido)-N1-(5'-phosphoribosyl)acetamidine <=> ADP + Orthophosphate + Aminoimidazole ribotide (R04208, EC 6.3.3.1). Catalysed by phosphoribosylformylglycinamidine cyclo-ligase: JMB28_09325.
Step 6: Aminoimidazole ribotide => 5-Carboxyamino-1-(5-phospho-D-ribosyl)imidazole. ATP + Aminoimidazole ribotide + HCO3- <=> ADP + Orthophosphate + 5-Carboxyamino-1-(5-phospho-D-ribosyl)imidazole (R07404, EC 6.3.4.18). Catalysed by 5-(carboxyamino)imidazole ribonucleotide synthase: purK (JMB28_09355).
Step 7: 5-Carboxyamino-1-(5-phospho-D-ribosyl)imidazole <=> 1-(5-Phospho-D-ribosyl)-5-amino-4-imidazolecarboxylate (R07405, EC 5.4.99.18). Catalysed by 5-(carboxyamino)imidazole ribonucleotide mutase: purE (JMB28_09360).
Step 8: 1-(5-Phospho-D-ribosyl)-5-amino-4-imidazolecarboxylate <=> 1-(5'-Phosphoribosyl)-5-amino-4-(N-succinocarboxamide)-imidazole. ATP + 1-(5-Phospho-D-ribosyl)-5-amino-4-imidazolecarboxylate + L-Aspartate <=> ADP + Orthophosphate + 1-(5'-Phosphoribosyl)-5-amino-4-(N-succinocarboxamide)-imidazole (R04591, EC 6.3.2.6). Catalysed by phosphoribosylaminoimidazole-succinocarboxamide synthase: JMB28_09350.
Step 9: 1-(5'-Phosphoribosyl)-5-amino-4-(N-succinocarboxamide)-imidazole <=> 1-(5'-Phosphoribosyl)-5-amino-4-imidazolecarboxamide. 1-(5'-Phosphoribosyl)-5-amino-4-(N-succinocarboxamide)-imidazole <=> Fumarate + 1-(5'-Phosphoribosyl)-5-amino-4-imidazolecarboxamide (R04559, EC 4.3.2.2). Catalysed by adenylosuccinate lyase: purB (JMB28_05125).
Step 10: 1-(5'-Phosphoribosyl)-5-amino-4-imidazolecarboxamide => 1-(5'-Phosphoribosyl)-5-formamido-4-imidazolecarboxamide. 10-Formyltetrahydrofolate + 1-(5'-Phosphoribosyl)-5-amino-4-imidazolecarboxamide <=> Tetrahydrofolate + 1-(5'-Phosphoribosyl)-5-formamido-4-imidazolecarboxamide (R04560, EC 2.1.2.3). Catalysed by phosphoribosylaminoimidazolecarboxamide formyltransferase / IMP cyclohydrolase: purH (JMB28_09315).
Step 11: 1-(5'-Phosphoribosyl)-5-formamido-4-imidazolecarboxamide <=> IMP. IMP + H2O <=> 1-(5'-Phosphoribosyl)-5-formamido-4-imidazolecarboxamide (R01127, EC 3.5.4.10). Catalysed by phosphoribosylaminoimidazolecarboxamide formyltransferase / IMP cyclohydrolase: purH.

## Guanine ribonucleotide biosynthesis, IMP => GDP,GTP (module M00050, complete in this genome)
Step 1: IMP => Xanthosine 5'-phosphate. IMP + NAD+ + H2O <=> Xanthosine 5'-phosphate + NADH + H+ (R01130, EC 1.1.1.205). Catalysed by IMP dehydrogenase: guaB (JMB28_12840).
Step 2: Xanthosine 5'-phosphate => GMP. ATP + Xanthosine 5'-phosphate + Ammonia <=> AMP + Diphosphate + GMP (R01230, EC 6.3.5.2). Catalysed by GMP synthase (glutamine-hydrolysing): guaA (JMB28_12835). Alternatively: ATP + Xanthosine 5'-phosphate + L-Glutamine + H2O <=> AMP + Diphosphate + GMP + L-Glutamate (R01231, EC 6.3.5.2). Catalysed by GMP synthase (glutamine-hydrolysing): guaA.
Step 3: GMP <=> GDP. ATP + GMP <=> ADP + GDP (R00332, EC 2.7.4.8). Catalysed by guanylate kinase: gmk (JMB28_08715).
Step 4: GDP <=> GTP. ATP + GDP <=> ADP + GTP (R00330, EC 2.7.4.6). Catalysed by nucleoside-diphosphate kinase: ndk (JMB28_07305).

## Adenine ribonucleotide biosynthesis, IMP => ADP,ATP (module M00049, complete in this genome)
Step 1: IMP => N6-(1,2-Dicarboxyethyl)-AMP. GTP + IMP + L-Aspartate <=> GDP + Orthophosphate + N6-(1,2-Dicarboxyethyl)-AMP (R01135, EC 6.3.4.4). Catalysed by adenylosuccinate synthase: JMB28_00085.
Step 2: N6-(1,2-Dicarboxyethyl)-AMP => AMP. N6-(1,2-Dicarboxyethyl)-AMP <=> Fumarate + AMP (R01083, EC 4.3.2.2). Catalysed by adenylosuccinate lyase: purB.
Step 3: AMP <=> ADP. ATP + AMP <=> 2 ADP (R00127, EC 2.7.4.3). Catalysed by adenylate kinase: JMB28_04080.
Step 4: ADP <=> ATP. ATP + NDP <=> ADP + Nucleoside triphosphate (R00331, EC 2.7.4.6). Catalysed by nucleoside-diphosphate kinase: ndk.

## Deoxyribonucleotide biosynthesis, ADP/GDP/CDP/UDP => dATP/dGTP/dCTP/dUTP (module M00053, complete in this genome)
Step 1: ADP => dADP. dADP + Thioredoxin disulfide + H2O <=> Thioredoxin + ADP (R02017, EC 1.17.4.1). Catalysed by ribonucleoside-diphosphate reductase alpha chain: nrdE (JMB28_10740); ribonucleoside-diphosphate reductase beta chain: nrdF (JMB28_10735).
Step 2: dADP <=> dATP. ATP + dADP <=> ADP + dATP (R01137, EC 2.7.4.6). Catalysed by nucleoside-diphosphate kinase: ndk.
Step 3: New starting compound: GDP => dGDP. dGDP + Thioredoxin disulfide + H2O <=> GDP + Thioredoxin (R02019, EC 1.17.4.1). Catalysed by ribonucleoside-diphosphate reductase alpha chain: nrdE; ribonucleoside-diphosphate reductase beta chain: nrdF.
Step 4: dGDP <=> dGTP. ATP + dGDP <=> ADP + dGTP (R01857, EC 2.7.4.6). Catalysed by nucleoside-diphosphate kinase: ndk.
Step 5: New starting compound: CDP => dCDP. dCDP + Thioredoxin disulfide + H2O <=> Thioredoxin + CDP (R02024, EC 1.17.4.1). Catalysed by ribonucleoside-diphosphate reductase alpha chain: nrdE; ribonucleoside-diphosphate reductase beta chain: nrdF.
Step 6: dCDP => dCTP. ATP + dCDP <=> ADP + dCTP (R02326, EC 2.7.4.6). Catalysed by nucleoside-diphosphate kinase: ndk.
Step 7: New starting compound: UDP => dUDP. dUDP + Thioredoxin disulfide + H2O <=> Thioredoxin + UDP (R02018, EC 1.17.4.1). Catalysed by ribonucleoside-diphosphate reductase alpha chain: nrdE; ribonucleoside-diphosphate reductase beta chain: nrdF.
Step 8: dUDP => dUTP. ATP + dUDP <=> ADP + dUTP (R02331, EC 2.7.4.6). Catalysed by nucleoside-diphosphate kinase: ndk.

## Further reactions
* Adenosine => Inosine. Adenosine + H2O <=> Inosine + Ammonia (R01560, EC 3.5.4.4). Catalysed by adenosine deaminase: add (JMB28_13315); purine-nucleoside/S-methyl-5'-thioadenosine phosphorylase / adenosine deaminase: pgeF (JMB28_08835).
* Inosine <=> Hypoxanthine. Inosine + Orthophosphate <=> Hypoxanthine + alpha-D-Ribose 1-phosphate (R01863, EC 2.4.2.1). Catalysed by purine-nucleoside phosphorylase: deoD (JMB28_04440); purine-nucleoside/S-methyl-5'-thioadenosine phosphorylase / adenosine deaminase: pgeF.
* (S)-Allantoin <=> Allantoate. (S)-Allantoin + H2O <=> Allantoate (R02425, EC 3.5.2.5). Catalysed by allantoinase: allB (JMB28_12745).
* Guanosine <=> Guanine. Guanosine + Orthophosphate <=> Guanine + alpha-D-Ribose 1-phosphate (R02147, EC 2.4.2.1). Catalysed by purine-nucleoside phosphorylase: deoD; purine-nucleoside/S-methyl-5'-thioadenosine phosphorylase / adenosine deaminase: pgeF.
* D-Ribose 5-phosphate => 5-Phospho-alpha-D-ribose 1-diphosphate. ATP + D-Ribose 5-phosphate <=> AMP + 5-Phospho-alpha-D-ribose 1-diphosphate (R01049, EC 2.7.6.1). Catalysed by ribose-phosphate pyrophosphokinase: JMB28_12340.
* 1-(5'-Phosphoribosyl)-5-amino-4-imidazolecarboxamide <=> 5-Amino-4-imidazolecarboxyamide. 1-(5'-Phosphoribosyl)-5-amino-4-imidazolecarboxamide + Diphosphate <=> 5-Amino-4-imidazolecarboxyamide + 5-Phospho-alpha-D-ribose 1-diphosphate (R04378, EC 2.4.2.7). Catalysed by adenine phosphoribosyltransferase: JMB28_06535.
* Hypoxanthine => IMP. IMP + Diphosphate <=> Hypoxanthine + 5-Phospho-alpha-D-ribose 1-diphosphate (R01132, EC 2.4.2.8). Catalysed by hypoxanthine phosphoribosyltransferase: hpt (JMB28_12290).
* Adenine <=> Deoxyadenosine. Deoxyadenosine + Orthophosphate <=> Adenine + 2-Deoxy-D-ribose 1-phosphate (R02557, EC 2.4.2.1). Catalysed by purine-nucleoside phosphorylase: deoD.
* Deoxyadenosine => dAMP. ATP + Deoxyadenosine <=> ADP + dAMP (R02089, EC 2.7.1.76). Catalysed by deoxyadenosine/deoxycytidine kinase: JMB28_11660.
* dAMP <=> dADP. ATP + dAMP <=> ADP + dADP (R01547, EC 2.7.4.3). Catalysed by adenylate kinase: JMB28_04080.
* Deoxyadenosine => Deoxyinosine. Deoxyadenosine + H2O <=> Deoxyinosine + Ammonia (R02556, EC 3.5.4.4). Catalysed by adenosine deaminase: add.
* Deoxyinosine <=> Hypoxanthine. Deoxyinosine + Orthophosphate <=> Hypoxanthine + 2-Deoxy-D-ribose 1-phosphate (R02748, EC 2.4.2.1). Catalysed by purine-nucleoside phosphorylase: deoD.
* AMP <=> Adenine. AMP + Diphosphate <=> Adenine + 5-Phospho-alpha-D-ribose 1-diphosphate (R00190, EC 2.4.2.7). Catalysed by adenine phosphoribosyltransferase: JMB28_06535.
* Adenosine <=> Adenine. Adenosine + Orthophosphate <=> Adenine + alpha-D-Ribose 1-phosphate (R01561, EC 2.4.2.1). Catalysed by purine-nucleoside phosphorylase: deoD; purine-nucleoside/S-methyl-5'-thioadenosine phosphorylase / adenosine deaminase: pgeF.
* Xanthine => Xanthosine 5'-phosphate. Xanthosine 5'-phosphate + Diphosphate <=> Xanthine + 5-Phospho-alpha-D-ribose 1-diphosphate (R02142, EC 2.4.2.22, 2.4.2.8). Catalysed by hypoxanthine phosphoribosyltransferase: hpt; xanthine phosphoribosyltransferase: xpt (JMB28_12850).
* Xanthosine <=> Xanthine. Xanthosine + Orthophosphate <=> Xanthine + alpha-D-Ribose 1-phosphate (R02297, EC 2.4.2.1). Catalysed by purine-nucleoside phosphorylase: deoD.
* Allantoate => (S)-Ureidoglycine. Allantoate + H2O <=> (S)-Ureidoglycine + Ammonia + CO2 (R02423, EC 3.5.3.9). Catalysed by allantoate deiminase: allC (JMB28_12685).
* (S)-Ureidoglycine => (S)-Ureidoglycolate. (S)-Ureidoglycine + H2O <=> (S)-Ureidoglycolate + Ammonia (R05554, EC 3.5.3.26). Catalysed by (S)-ureidoglycine aminohydrolase: JMB28_12680.
* Urea => HCO3- + Ammonia. Urea + 2 H2O <=> HCO3- + 2 Ammonia (R13420, EC 3.5.1.5). Catalysed by urease subunit alpha: ureC (JMB28_01970); urease subunit beta: JMB28_01975; urease subunit gamma: JMB28_01980.
* (S)-Ureidoglycolate => Oxalureate. (S)-Ureidoglycolate + NAD+ <=> Oxalureate + NADH + H+ (R02935, EC 1.1.1.350). Catalysed by ureidoglycolate dehydrogenase (NAD+): allD (JMB28_12670), allD (JMB28_12675).
* Carbamoyl phosphate => HCO3- + Ammonia. ATP + Ammonia + HCO3- <=> ADP + Carbamoyl phosphate + H2O (R00150, EC 2.7.2.2). Catalysed by carbamate kinase: arcC (JMB28_12650).
* (S)-Ureidoglycolate => Oxalureate. (S)-Ureidoglycolate + NADP+ <=> Oxalureate + NADPH + H+ (R02936, EC 1.1.1.154). Catalysed by ureidoglycolate dehydrogenase (NAD+): allD.
* (S)-Ureidoglycine => Glycine + Oxalureate. (S)-Ureidoglycine + Glyoxylate <=> Glycine + Oxalureate (R10908, EC 2.6.1.112). Catalysed by (S)-ureidoglycine---glyoxylate transaminase: JMB28_12640.
* ATP => dATP. ATP + Formate <=> dATP + CO2 + H2O (R11634, EC 1.1.98.6). Catalysed by ribonucleoside-triphosphate reductase (formate): nrdD (JMB28_01275).
* GMP => IMP. IMP + Ammonia + NADP+ <=> GMP + NADPH + H+ (R01134, EC 1.7.1.7). Catalysed by GMP reductase: guaC (JMB28_08035).
* Guanine => GMP. GMP + Diphosphate <=> Guanine + 5-Phospho-alpha-D-ribose 1-diphosphate (R01229, EC 2.4.2.22, 2.4.2.8). Catalysed by hypoxanthine phosphoribosyltransferase: hpt; xanthine phosphoribosyltransferase: xpt.
* dGTP => dGMP. dGTP + H2O <=> dGMP + Diphosphate (R01855, EC 3.6.1.-). Catalysed by XTP/dITP diphosphohydrolase: JMB28_08950.
* Deoxyguanosine <=> dGMP. ATP + Deoxyguanosine <=> ADP + dGMP (R01967, EC 2.7.1.113). Catalysed by deoxyguanosine kinase: JMB28_11655.
* dGMP <=> dGDP. ATP + dGMP <=> ADP + dGDP (R02090, EC 2.7.4.8). Catalysed by guanylate kinase: gmk.
* N6-Succino-2-amino-2'-deoxyadenylate => dZMP. N6-Succino-2-amino-2'-deoxyadenylate <=> dZMP + Fumarate (R12851, EC 4.3.2.2). Catalysed by adenylosuccinate lyase: purB.
* dZMP => dZDP. dZMP + ATP <=> dZDP + ADP (R12852, EC 2.7.4.8). Catalysed by guanylate kinase: gmk.
* dZDP => dZTP. dZDP + ATP <=> dZTP + ADP (R12853, EC 2.7.4.6). Catalysed by nucleoside-diphosphate kinase: ndk.
* Deoxyguanosine <=> Guanine. Deoxyguanosine + Orthophosphate <=> Guanine + 2-Deoxy-D-ribose 1-phosphate (R01969, EC 2.4.2.1). Catalysed by purine-nucleoside phosphorylase: deoD.
* GTP => Guanosine 3'-diphosphate 5'-triphosphate. ATP + GTP <=> AMP + Guanosine 3'-diphosphate 5'-triphosphate (R00429, EC 2.7.6.5). Catalysed by GTP diphosphokinase / guanosine-3',5'-bis(diphosphate) 3'-diphosphatase: JMB28_06540; GTP pyrophosphokinase: JMB28_02655, JMB28_09655.
* Guanosine 3'-diphosphate 5'-triphosphate <=> Guanosine 3',5'-bis(diphosphate). Guanosine 3'-diphosphate 5'-triphosphate + H2O <=> Guanosine 3',5'-bis(diphosphate) + Orthophosphate (R03409, EC 3.6.1.11, 3.6.1.40). Catalysed by exopolyphosphatase / guanosine-5'-triphosphate,3'-diphosphate pyrophosphatase: ppx (JMB28_02825).
* Guanosine 3',5'-bis(diphosphate) <=> GDP. Guanosine 3',5'-bis(diphosphate) + H2O <=> GDP + Diphosphate (R00336, EC 3.1.7.2). Catalysed by GTP diphosphokinase / guanosine-3',5'-bis(diphosphate) 3'-diphosphatase: JMB28_06540.
* GTP => dGTP. GTP + Formate <=> dGTP + CO2 + H2O (R11633, EC 1.1.98.6). Catalysed by ribonucleoside-triphosphate reductase (formate): nrdD.
* IDP <=> ITP. ATP + IDP <=> ADP + ITP (R00722, EC 2.7.4.6). Catalysed by nucleoside-diphosphate kinase: ndk.
* ITP => IMP. ITP + H2O <=> IMP + Diphosphate (R00720, EC 3.6.1.66). Catalysed by XTP/dITP diphosphohydrolase: JMB28_08950.
* ADP-ribose => D-Ribose 5-phosphate. ADP-ribose + H2O <=> AMP + D-Ribose 5-phosphate (R01054, EC 3.6.1.13, 3.6.1.-). Catalysed by ADP-ribose diphosphatase: JMB28_07180.
* alpha-D-Ribose 1-phosphate <=> D-Ribose 5-phosphate (R01057, EC 5.4.2.2, 5.4.2.7). Catalysed by phosphoglucomutase: JMB28_09410; phosphopentomutase: deoB (JMB28_04455).
* XTP => Xanthosine 5'-phosphate. XTP + H2O <=> Xanthosine 5'-phosphate + Diphosphate (R02720, EC 3.6.1.66). Catalysed by XTP/dITP diphosphohydrolase: JMB28_08950.
* dIDP <=> dITP. ATP + dIDP <=> ADP + dITP (R03530, EC 2.7.4.6). Catalysed by nucleoside-diphosphate kinase: ndk.
* dITP => 2'-Deoxyinosine 5'-phosphate. dITP + H2O <=> 2'-Deoxyinosine 5'-phosphate + Diphosphate (R03531, EC 3.6.1.66). Catalysed by XTP/dITP diphosphohydrolase: JMB28_08950.
* 2',3'-Cyclic AMP => 3'-AMP. 2',3'-Cyclic AMP + H2O <=> 3'-AMP (R03537, EC 3.1.4.16). Catalysed by 2',3'-cyclic-nucleotide 2'-phosphodiesterase / 3'-nucleotidase: JMB28_09535; 2',3'-cyclic-nucleotide 2'-phosphodiesterase: JMB28_08285.
* 3'-AMP => Adenosine. 3'-AMP + H2O <=> Adenosine + Orthophosphate (R01562, EC 3.1.3.6). Catalysed by 2',3'-cyclic-nucleotide 2'-phosphodiesterase / 3'-nucleotidase: JMB28_09535.
* 2',3'-Cyclic GMP => Guanosine 3'-phosphate. 2',3'-Cyclic GMP + H2O <=> Guanosine 3'-phosphate (R05135, EC 3.1.4.16). Catalysed by 2',3'-cyclic-nucleotide 2'-phosphodiesterase / 3'-nucleotidase: JMB28_09535; 2',3'-cyclic-nucleotide 2'-phosphodiesterase: JMB28_08285.
* Guanosine 3'-phosphate => Guanosine. Guanosine 3'-phosphate + H2O <=> Guanosine + Orthophosphate (R02148, EC 3.1.3.6). Catalysed by 2',3'-cyclic-nucleotide 2'-phosphodiesterase / 3'-nucleotidase: JMB28_09535.
* Sulfate => Adenylyl sulfate. ATP + Sulfate <=> Diphosphate + Adenylyl sulfate (R00529, EC 2.7.7.4). Catalysed by sulfate adenylyltransferase: sat (JMB28_13330).
* Adenylyl sulfate => 3'-Phosphoadenylyl sulfate. ATP + Adenylyl sulfate <=> ADP + 3'-Phosphoadenylyl sulfate (R00509, EC 2.7.1.25). Catalysed by adenylylsulfate kinase: cysC (JMB28_13325).

## Compounds on the reference map, across all species
ATP; ADP; CO2; Ammonia; AMP; GDP; Glycine; DNA; GTP; RNA; Glyoxylate; 3'-Phosphoadenylyl sulfate; Adenosine 3',5'-bisphosphate; Sulfate; L-Glutamine; ITP; Urea; IDP; D-Ribose 5-phosphate; 5-Phospho-alpha-D-ribose 1-diphosphate; IMP; dATP; GMP; Adenine; Carbamoyl phosphate; dADP; Oxalate; Adenosine; Adenylyl sulfate; Guanine; Hypoxanthine; dGTP; HCO3-; Inosine; ADP-ribose; Deoxyguanosine; dAMP; dGDP; dGMP; Urate; Xanthine; Guanosine; Allantoate; Deoxyadenosine; 3',5'-Cyclic AMP; (S)-Ureidoglycolate; alpha-D-Ribose 1-phosphate; Xanthosine 5'-phosphate; XTP; Oxalureate; 3',5'-Cyclic GMP; Guanosine 3',5'-bis(diphosphate); P1,P4-Bis(5'-adenosyl)tetraphosphate; P1,P4-Bis(5'-guanosyl) tetraphosphate; dIDP; dITP; 3'-AMP; Oxamate; Xanthosine; (S)-Ureidoglycine; (R)(-)-Allantoin; (S)-Allantoin; 2',3'-Cyclic AMP; N-Formiminoglycine; 5-Phosphoribosylamine; Aminoimidazole ribotide; Adenosine tetraphosphate; Inosine 5'-tetraphosphate; N6-(1,2-Dicarboxyethyl)-AMP; 5'-Phosphoribosylglycinamide; 5-Amino-4-imidazolecarboxyamide; 5'-Phosphoribosyl-N-formylglycinamide; P1,P4-Bis(5'-xanthosyl) tetraphosphate; Guanosine 3'-diphosphate 5'-triphosphate; 2-(Formamido)-N1-(5'-phosphoribosyl)acetamidine; 1-(5'-Phosphoribosyl)-5-amino-4-imidazolecarboxamide; 1-(5'-Phosphoribosyl)-5-formamido-4-imidazolecarboxamide; 1-(5-Phospho-D-ribosyl)-5-amino-4-imidazolecarboxylate; 1-(5'-Phosphoribosyl)-5-amino-4-(N-succinocarboxamide)-imidazole; 5-Aminoimidazole; Deoxyinosine; Urate-3-ribonucleoside; 5-Ureido-4-imidazole carboxylate; 5-Amino-4-imidazole carboxylate; Acetyl adenylate; Guanosine 3'-phosphate; 2',3'-Cyclic GMP; Imidazolone; 2'-Deoxyinosine 5'-phosphate; P1,P3-Bis(5'-adenosyl) triphosphate; 5'-Benzoylphosphoadenosine; 5'-Butyrylphosphoinosine; 5-Hydroxyisourate; 5-Hydroxy-2-oxo-4-ureido-2,5-dihydro-1H-imidazole-5-carboxylate; 5-Carboxyamino-1-(5-phospho-D-ribosyl)imidazole; N6-Succino-2-amino-2'-deoxyadenylate; dZMP; dZDP; dZTP; 8-Hydroxyadenine; 2,8-Dihydroxyadenine

## Modules complete in this genome
* De novo purine biosynthesis, PRPP + glutamine => IMP (M00048)
* Adenine ribonucleotide biosynthesis, IMP => ADP,ATP (M00049)
* Guanine ribonucleotide biosynthesis, IMP => GDP,GTP (M00050)
* Deoxyribonucleotide biosynthesis, ADP/GDP/CDP/UDP => dATP/dGTP/dCTP/dUTP (M00053)
* PRPP biosynthesis, ribose-5P => PRPP (M00005)

## Related pathways
* Pentose phosphate pathway; Arginine biosynthesis; Alanine, aspartate and glutamate metabolism; Glycine, serine and threonine metabolism; Histidine metabolism; Glyoxylate and dicarboxylate metabolism; Thiamine metabolism; Riboflavin metabolism; Folate biosynthesis
